phytol salvage pathway

Organism: Panicum hallii
Source: PhalliiCyc enzyme list, placed on PMN pathways by enzyme name (computationally predicted pathway/genome database)

Reaction steps:
1. phytol + CTP => H+ + phytyl monophosphate + CDP (EC 2.7.1.182; RXN-7683)
   enzyme: phytol kinase, encoded by Pahal.7G332700
2. phytyl monophosphate + a nucleoside triphosphate => phytyl diphosphate + a nucleoside diphosphate (EC 2.7.4; RXN-7763)
   no enzyme is linked to this step in the database

Genes (1): Pahal.7G332700

Identifier: PWY-5107
Synonyms: phytyl-PP biosynthesis (from phytol); phytyl-diphosphate biosynthesis (from phytol)
Pathway class: Diterpenoid Biosynthesis
Linked pathways: phytyl diphosphate -> vitamin E biosynthesis (tocopherols) -> phylloquinol biosynthesis; phytol -> chlorophyll a degradation I
Evidence in the reference record: experimental
References: PMID 16306049, 16361393

Summary (from the reference record of this pathway):
General Information: During senescence chlorophyll is degraded by chlorophyllase. This results in the release of large amounts of chlorophyllide and phytol. Although the degradation pathway of chlorophyllide (see chlorophyll a degradation I) has been the subject of a number of studies, the fate of phytol is not so clear. It has been shown that chlorophyll degradation is linked to vitamin E biosynthesis (tocopherols) during senescence, prompting the hypothesis that phytol released from chlorophyll might be channeled into tocopherol synthesis via a salvage pathway. This view was further supported by the phenotype of the Arabidopsis phytol kinase mutant vte5-1. Blocking the first step of phytol salvage, the mutant seed tocopherol levels were reduced to 20% of the wild type[PMID 16361393]. Feeding experiments of Arabidopsis seedlings with radioactive phytol have indeed shown that, besides chlorophyll, free phytol is incorporated into tocopherol and a variety of undefined lipid esters [PMID 16306049]. Moreover, although it is unlikely that large amounts of phytol released from chlorophyll degradation be incorporated into phylloquinone, this compound was nevertheless identified as a product of phytol recycling along with the other lipid esters [PMID 16306049]. Enzymatic steps: Although both enzyme activities required for this pathway (phytol kinase and phytyl-P kinase activities) have been detected in plants, only the enzymes catalyzing the phytol kinase reaction has been isolated: a mutant involved in tocopherol biosynthesis in Arabidopsis (vte5-1) has been shown to be affected in phytyl-P formation. The gene affected by the mutation was subsequently shown to encode a protein with phytol kinase activity when heterologously expressed in E. coli[PMID 16361393].
